A KEGG organism pathway
Organism: Polynucleobacter asymbioticus (Prokaryotes > Bacteria > Betaproteobacteria > Polynucleobacter)
Genes are placed on KEGG's reference pathway by orthology. The organism may not use every step.

Genes:
  Pnuc_1455: DNA ligase (NAD+) [K01972; EC 6.5.1.2]
  Pnuc_0606: DNA polymerase III, alpha subunit [K02337; EC 2.7.7.7]
  Pnuc_0002: DNA polymerase III, beta subunit [K02338; EC 2.7.7.7]
  Pnuc_0624: DNA polymerase III chi subunit, HolC [K02339; EC 2.7.7.7]
  Pnuc_0234: DNA polymerase III, delta subunit [K02340; EC 2.7.7.7]
  Pnuc_0965: DNA polymerase III, delta prime subunit [K02341; EC 2.7.7.7]
  Pnuc_0536: Exonuclease, RNase T and DNA polymerase III [K02342; EC 2.7.7.7]
  Pnuc_1027: DNA polymerase III, epsilon subunit [K02342; EC 2.7.7.7]
  Pnuc_1647: DNA polymerase III, epsilon subunit [K02342; EC 2.7.7.7]
  Pnuc_0700: DNA polymerase III, subunits gamma and tau [K02343; EC 2.7.7.7]
  Pnuc_1903: single-strand DNA-binding protein [K03111]
  Pnuc_0287: exodeoxyribonuclease VII large subunit [K03601; EC 3.1.11.6]
  Pnuc_1706: exodeoxyribonuclease VII small subunit [K03602; EC 3.1.11.6]
  Pnuc_1715: ATP-dependent DNA helicase UvrD/PcrA/SRS2 [K03657; EC 5.6.2.4]
  Pnuc_1470: single-stranded-DNA-specific exonuclease [K07462; EC 3.1.-.-]
  Pnuc_0699: exodeoxyribonuclease X [K10857; EC 3.1.11.-]

This pathway is Mismatch repair - Polynucleobacter asymbioticus.
KEGG pathway pnu03430
Class: Genetic Information Processing > Replication and repair

DNA mismatch repair (MMR) is a highly conserved biological pathway that plays a key role in maintaining genomic stability. MMR corrects DNA mismatches generated during DNA replication, thereby preventing mutations from becoming permanent in dividing cells. MMR also suppresses homologous recombination and was recently shown to play a role in DNA damage signaling. Defects in MMR are associated with genome-wide instability, predisposition to certain types of cancer including HNPCC, resistance to certain chemotherapeutic agents, and abnormalities in meiosis and sterility in mammalian systems. The Escherichia coli MMR pathway has been extensively studied and is well characterized. In E. coli, the mismatch-activated MutS-MutL-ATP complex licenses MutH to incise the nearest unmethylated GATC sequence. UvrD and an exonuclease generate a gap. This gap is filled by pol III and DNA ligase. The GATC sites are then methylated by Dam. Several human MMR proteins have been identified based on their homology to E. coli MMR proteins. These include human homologs of MutS and MutL. Although E. coli MutS and MutL proteins are homodimers, human MutS and MutL homologs are heterodimers. The role of hemimethylated dGATC sites as a signal for strand discrimination is not conserved from E. coli to human. Human MMR is presumed to be nick-directed in vivo, and is thought to discriminate daughter and template strands using a strand-specific nick.
